D-myo-inositol (1,4,5)-trisphosphate biosynthesis

Organism: Dianthus caryophyllus
Source: CarnationCyc enzyme list, placed on PMN pathways by enzyme name (computationally predicted pathway/genome database)

Steps:
1. a CDP-diacylglycerol + myo-inositol => a 1-phosphatidyl-1D-myo-inositol + CMP + H+ (EC 2.7.8.11; 2.7.8.11-RXN)
   enzyme: phosphatidylinositol synthase, encoded by DCA16256
2. a 1-phosphatidyl-1D-myo-inositol + ATP => a 1-phosphatidyl-1D-myo-inositol 4-phosphate + ADP + H+ (EC 2.7.1.67; 1-PHOSPHATIDYLINOSITOL-KINASE-RXN)
   enzyme: phosphatidylinositol 4-kinase, encoded by DCA43848, DCA19578, DCA20601, DCA6586, DCA52383, DCA41454, DCA33, DCA1379
3. a 1-phosphatidyl-1D-myo-inositol 4-phosphate + ATP => a 1-phosphatidyl-1D-myo-inositol 4,5-bisphosphate + ADP + H+ (EC 2.7.1.68; 2.7.1.68-RXN)
   enzyme: phosphatidylinositol 4 phosphate 5 kinase, encoded by DCA24945, DCA54342, DCA19276, DCA1928, DCA44708, DCA61592, DCA45181, DCA6790, DCA45768, DCA39889, DCA10821, DCA27544, DCA40165, DCA8115, DCA40441, DCA40442, DCA2814, DCA56866, DCA28536, DCA32435, DCA47568, DCA12365, DCA12366, DCA47733, DCA13057, DCA34155, DCA15914, DCA16037, DCA16540
4. a 1-phosphatidyl-1D-myo-inositol 5-phosphate + ATP => a 1-phosphatidyl-1D-myo-inositol 4,5-bisphosphate + ADP + H+ (EC 2.7.1.149; 2.7.1.149-RXN)
   no enzyme is linked to this step in the database
5. a 1-phosphatidyl-1D-myo-inositol 4,5-bisphosphate + H2O => a 1,2-diacyl-sn-glycerol + D-myo-inositol (1,4,5)-trisphosphate + H+ (EC 3.1.4.11; 3.1.4.11-RXN)
   enzyme: 1-phosphatidylinositol-4,5-bisphosphate phosphodiesterase, encoded by DCA35359, DCA35360, DCA18335, DCA18336, DCA36173, DCA43999, DCA44000, DCA51357, DCA44992, DCA39256, DCA40215, DCA46428, DCA31738, DCA8886, DCA57083, DCA57085, DCA48161, DCA48162, DCA15375, DCA16084
   follows step 3

Genes (58): DCA16256, DCA43848, DCA19578, DCA20601, DCA6586, DCA52383, DCA41454, DCA33, DCA1379, DCA24945, DCA54342, DCA19276, DCA1928, DCA44708, DCA61592, DCA45181, DCA6790, DCA45768, DCA39889, DCA10821, DCA27544, DCA40165, DCA8115, DCA40441, DCA40442, DCA2814, DCA56866, DCA28536, DCA32435, DCA47568, DCA12365, DCA12366, DCA47733, DCA13057, DCA34155, DCA15914, DCA16037, DCA16540, DCA35359, DCA35360, DCA18335, DCA18336, DCA36173, DCA43999, DCA44000, DCA51357, DCA44992, DCA39256, DCA40215, DCA46428, DCA31738, DCA8886, DCA57083, DCA57085, DCA48161, DCA48162, DCA15375, DCA16084

Identifier: PWY-6351
Synonyms: IP3 biosynthesis
Pathway class: Cyclitol Biosynthesis
Linked pathways: D-myo-inositol (1,4,5)-trisphosphate -> D-myo-inositol (1,3,4)-trisphosphate biosynthesis; myo-inositol -> myo-inositol biosynthesis
Evidence in the reference record: computational

Summary (from the reference record of this pathway):
General Background myo-Inositol-containing phospholipids play an important role in the control of cellular functions within eukaryotic cells, being part of the intracellular signal transductions pathways from various regulators, including hormones, neurotransmitters, growth factors, and serum [PMID 164246]. When these regulators interact with their receptors in cell membranes, they induce the hydrolysis of certain phosphoinositides to produce second messenger molecules. A particularly important reaction is the cleavage of 1-phosphatidyl-1D-myo-inositol 4,5-bisphosphate, which produces two important secondary messaengers. One of the cleavage products, D-myo-inositol (1,4,5)-trisphosphate, mobilizes Ca2+ ions from intracellular vesicular stores [PMID 6605482, 6146314] while the other product, 1,2-diacyl-sn-glycerol, activates protein kinase C [PMID 438153, 6232463], resulting in a variety of biochemical and pharmacological responses. The second messengers derived from inositol phospholipids are crucial for initiation of cellular activation, proliferation, differentiation and apoptosis. Variability in the sensitivity of individual receptors to D-myo-inositol (1,4,5)-trisphosphate is a key factor that determines whether transient fluxes of Ca2+ release are destined to remain a localized phenomenon, or instead are recruited to produce calcium waves that sweep across the cell. About This Pathway Phosphatidylinositol is synthesized from CDP-diacylglycerol and myo-inositol by phosphatidylinositol synthase. This compound can be phosphorylated by several kinases. In this pathway, it is converted by phosphatidylinositol 4-kinase enzymes to phosphatidylinositol 4-phosphate, which is phosphorylated again by phosphatidylinositol-4-phosphate 5-kinases to form phosphatidylinositol 4,5-bisphosphate. Even though it has been shown that phosphatidylinositol 4,5-bisphosphate is also synthesized from phosphatidylinositol 5-phosphate [PMID 9367159], it is generally accepted that the majority of the phosphatidylinositol 4,5-bisphosphate in mammalian cells comes from phosphatidylinositol 4-phosphate phosphorylation [PMID 12897244]. The last step in this pathway, which is the most important, is catalyzed by phospholipase C enzymes. These enzymes, acting in response to receptor activation, cleave phosphatidylinositol-4,5-bisphosphate to 1,2-diacylglycerol (DAG) and D-myo-inositol (1,4,5)-trisphosphate (IP3). This signal transduction pathway is common to all eukaryotes, and these enzymes are found from yeast to mammals [PMID 4301226]. However, while yeast only have one or two isoform for each enzyme, mammals have very many isoforms (not all of which are presented here) that are expressed in different tissues and under different circumstances. The presence of so many isoforms enables the transducton of multiple signals without interference in complex networks of signaling cascades that are not yet well understood [PMID 18341203]. For example, humans have at least four isoforms of phosphatidylinositol 4-kinase, four isoforms of phosphatidylinositol-4-phosphate 5-kinase, and eleven isoforms of phospholipase C enzymes that belong to at least six distinct classes [PMID 11395409, 12117804, 17895620].
